# RNA biosynthesis > RNA polymerase II-dependent transcription > transcription elongation > ELONGATOR transcription elongation complex > component ELP6

Organism: Aegilops tauschii
Source: MapMan bin assignment (PLAZA 5.0)

Genes assigned to this bin (2):
- AET4Gv20514400
- AET4Gv20845000

Identifier: 15.3.5.2.6
Parent bin: RNA biosynthesis > RNA polymerase II-dependent transcription > transcription elongation > ELONGATOR transcription elongation complex
